Pathway: Virion - Hepatitis viruses - Corylus avellana (European hazelnut)
KEGG pathway cave03272
Organism: Corylus avellana (European hazelnut) (Eukaryotes > Plants > Eudicots > Birch family)
Genes are placed on KEGG's reference pathway by orthology. The organism may not use every step.
Class: Genetic Information Processing > Information processing in viruses

Genes
- 132168041: uncharacterized protein LOC132168041 [K01278; EC 3.4.14.5]
- 132183582: vacuolar-sorting protein BRO1 [K12200]
- 132176699: ESCRT-related protein CHMP1B [K12197]
- SNF7.1 (132164915): vacuolar protein sorting-associated protein 32 homolog 2 [K12194]
- 132184549: vacuolar protein sorting-associated protein 32 homolog 2-like [K12194]
- 132184550: vacuolar protein sorting-associated protein 32 homolog 2-like [K12194]
- 132170934: uncharacterized protein LOC132170934 [K15053]
- SKD1 (132163601): protein SUPPRESSOR OF K(+) TRANSPORT GROWTH DEFECT 1 [K12196]
- 132167674: protein SUPPRESSOR OF K(+) TRANSPORT GROWTH DEFECT 1-like [K12196]
- 132179109: protein ELC-like [K12183]
